Tetrahydrofolate biosynthesis in Brachionus plicatilis

Class: Cofactor biosynthesis. Proteins placed by automatic annotation (unreviewed entries).

Sub-pathway: 5,6,7,8-tetrahydrofolate from 7,8-dihydrofolate
Step 1 of 1: dihydrofolate reductase (EC 1.5.1.3). Genes: BpHYR1_052224 (A0A3M7TAD8)
  (6S)-5,6,7,8-tetrahydrofolate + NADP(+) = 7,8-dihydrofolate + NADPH + H(+) [RHEA:15009]
